Organism: Neolamprologus brichardi. Proteins placed by automatic annotation (unreviewed entries).

Member: gamma-glutamyltransferase (EC 2.3.2.2); glutathione gamma-glutamate hydrolase (EC 3.4.19.13). Genes: ENSNBRG00000010470.1 (A0A3Q4H138)
  an N-terminal (5-L-glutamyl)-[peptide] + an alpha-amino acid = 5-L-glutamyl amino acid + an N-terminal L-alpha-aminoacyl-[peptide] [RHEA:23904]
  an S-substituted glutathione + H2O = an S-substituted L-cysteinylglycine + L-glutamate [RHEA:59468]
  glutathione + H2O = L-cysteinylglycine + L-glutamate [RHEA:28807]
Member: glutathione gamma-glutamate hydrolase (EC 3.4.19.13); gamma-glutamyltransferase (EC 2.3.2.2). Genes: ENSNBRG00000002475.1 (A0A3Q4M6G7)
  glutathione + H2O = L-cysteinylglycine + L-glutamate [RHEA:28807]
  an S-substituted glutathione + H2O = an S-substituted L-cysteinylglycine + L-glutamate [RHEA:59468]
  an N-terminal (5-L-glutamyl)-[peptide] + an alpha-amino acid = 5-L-glutamyl amino acid + an N-terminal L-alpha-aminoacyl-[peptide] [RHEA:23904]
Member: glutathione gamma-glutamate hydrolase (EC 3.4.19.13); gamma-glutamyltransferase (EC 2.3.2.2). Genes: ENSNBRG00000002481.1 (A0A3Q4G9T9)
  an S-substituted glutathione + H2O = an S-substituted L-cysteinylglycine + L-glutamate [RHEA:59468]
  an N-terminal (5-L-glutamyl)-[peptide] + an alpha-amino acid = 5-L-glutamyl amino acid + an N-terminal L-alpha-aminoacyl-[peptide] [RHEA:23904]
  glutathione + H2O = L-cysteinylglycine + L-glutamate [RHEA:28807]
Member: glutathione gamma-glutamate hydrolase (EC 3.4.19.13); gamma-glutamyltransferase (EC 2.3.2.2). Genes: ENSNBRG00000014485.1 (A0A3Q4HNN3)
  an S-substituted glutathione + H2O = an S-substituted L-cysteinylglycine + L-glutamate [RHEA:59468]
  glutathione + H2O = L-cysteinylglycine + L-glutamate [RHEA:28807]
  an N-terminal (5-L-glutamyl)-[peptide] + an alpha-amino acid = 5-L-glutamyl amino acid + an N-terminal L-alpha-aminoacyl-[peptide] [RHEA:23904]

Pathway: glutathione metabolism (sulfur metabolism) in Neolamprologus brichardi.
